Predicted complex EPPK1-EVPL-GGCT-PPL and others
Organism: Homo sapiens
Complex Portal accession: CPX-17686

Components:
1. SULT2B1 (Sulfotransferase 2B1, UniProt O00204)
2. PPL (Periplakin, UniProt O60437)
3. GGCT (Gamma-glutamylcyclotransferase, UniProt O75223)
4. TYMP (Thymidine phosphorylase, UniProt P19971)
5. EPPK1 (Epiplakin, UniProt P58107)
6. TRIM29 (Tripartite motif-containing protein 29, UniProt Q14134)
7. S100A7A (Protein S100-A7A, UniProt Q86SG5)
8. EVPL (Envoplakin, UniProt Q92817)

hu.MAP: huMAP3_07646.1
Evidence: machine learning method evidence used in automatic assertion (ECO:0008004)